# Cysteine and methionine metabolism - Methylobacter sp. S3L5C
KEGG pathway mesl00270
Organism: Methylobacter sp. S3L5C (Prokaryotes > Bacteria > other Gammaproteobacteria > Methylobacter)
Projected from a reference pathway through KEGG orthologs, so not all of it need apply to this organism.
Class: Metabolism > Amino acid metabolism

Cysteine and methionine are sulfur-containing amino acids. Cysteine is synthesized from serine through different pathways in different organism groups. In bacteria and plants, cysteine is converted from serine (via acetylserine) by transfer of hydrogen sulfide. In animals, methionine-derived homocysteine is used as sulfur source and its condensation product with serine (cystathionine) is converted to cysteine. Cysteine is metabolized to pyruvate in multiple routes. Methionine is an essential amino acid, which animals cannot synthesize. In bacteria and plants, methionine is synthesized from aspartate. S-Adenosylmethionine (SAM), synthesized from methionine and ATP, is a methyl group donor in many important transfer reactions including DNA methylation for regulation of gene expression. SAM may also be used to regenerate methionine in the methionine salvage pathway.

[Cysteine biosynthesis, serine => cysteine (module M00021, complete in this genome)]
Step 1: L-Serine <=> O-Acetyl-L-serine. L-Serine + Acetyl-CoA <=> O-Acetyl-L-serine + CoA (R00586, EC 2.3.1.30). Catalysed by serine O-acetyltransferase: KKZ03_02095, KKZ03_07570, cysE (KKZ03_16605).
Step 2: O-Acetyl-L-serine + Hydrogen sulfide => L-Cysteine. O-Acetyl-L-serine + Hydrogen sulfide <=> L-Cysteine + Acetate (R00897, EC 2.5.1.47). Catalysed by cysteine synthase: cysK (KKZ03_07565).

[Methionine salvage pathway (module M00034, partly present)]
Step 1: L-Methionine => S-Adenosyl-L-methionine. Orthophosphate + Diphosphate + S-Adenosyl-L-methionine <=> ATP + L-Methionine + H2O (R00177, EC 2.5.1.6). Catalysed by S-adenosylmethionine synthetase: metK (KKZ03_01800).
Step 2: S-Adenosyl-L-methionine => S-Adenosylmethioninamine. S-Adenosyl-L-methionine + H+ <=> S-Adenosylmethioninamine + CO2 (R00178, EC 4.1.1.50). Catalysed by S-adenosylmethionine decarboxylase: speD (KKZ03_18845).
Step 3: S-Adenosylmethioninamine => 5'-Methylthioadenosine. S-Adenosylmethioninamine + Putrescine <=> 5'-Methylthioadenosine + Spermidine (R01920, EC 2.5.1.16). Catalysed by spermidine synthase: KKZ03_08575, speE (KKZ03_09315).
Step 4: 5'-Methylthioadenosine => 5-Methylthio-D-ribose. 5'-Methylthioadenosine + H2O <=> Adenine + 5-Methylthio-D-ribose (R01401, EC 3.2.2.9). Catalysed by adenosylhomocysteine nucleosidase: KKZ03_12965.
Step 5: 5-Methylthio-D-ribose => S-Methyl-5-thio-D-ribose 1-phosphate. Reaction R04143. No gene is listed for this step.
- Alternative to steps 4-5: 5'-Methylthioadenosine => S-Methyl-5-thio-D-ribose 1-phosphate. 5'-Methylthioadenosine + Orthophosphate <=> Adenine + S-Methyl-5-thio-D-ribose 1-phosphate (R01402, EC 2.4.2.28). Catalysed by purine-nucleoside/S-methyl-5'-thioadenosine phosphorylase / adenosine deaminase: KKZ03_02545.
Step 6: S-Methyl-5-thio-D-ribose 1-phosphate <=> S-Methyl-5-thio-D-ribulose 1-phosphate (R04420, EC 5.3.1.23). Catalysed by methylthioribose-1-phosphate isomerase: mtnA (KKZ03_02795).
Step 7: S-Methyl-5-thio-D-ribulose 1-phosphate => 2,3-Diketo-5-methylthiopentyl-1-phosphate. S-Methyl-5-thio-D-ribulose 1-phosphate <=> 2,3-Diketo-5-methylthiopentyl-1-phosphate + H2O (R07392, EC 4.2.1.109). Catalysed by methylthioribulose-1-phosphate dehydratase: KKZ03_04855.
Step 8: 2,3-Diketo-5-methylthiopentyl-1-phosphate => 2-Hydroxy-3-keto-5-methylthiopentenyl-1-phosphate. Reaction R07393. No gene is listed for this step.
Step 9: 2-Hydroxy-3-keto-5-methylthiopentenyl-1-phosphate => 1,2-Dihydroxy-5-(methylthio)pent-1-en-3-one. Reaction R07394. No gene is listed for this step.
- Alternative to steps 8-9: 2,3-Diketo-5-methylthiopentyl-1-phosphate => 1,2-Dihydroxy-5-(methylthio)pent-1-en-3-one. 2,3-Diketo-5-methylthiopentyl-1-phosphate + H2O <=> 1,2-Dihydroxy-5-(methylthio)pent-1-en-3-one + Orthophosphate (R07395, EC 3.1.3.77). Catalysed by enolase-phosphatase E1: mtnC (KKZ03_04865).
Step 10: 1,2-Dihydroxy-5-(methylthio)pent-1-en-3-one => 4-Methylthio-2-oxobutanoic acid. 1,2-Dihydroxy-5-(methylthio)pent-1-en-3-one + Oxygen <=> 4-Methylthio-2-oxobutanoic acid + Formate (R07364, EC 1.13.11.54). Catalysed by 1,2-dihydroxy-3-keto-5-methylthiopentene dioxygenase: KKZ03_04860.
Step 11: 4-Methylthio-2-oxobutanoic acid => L-Methionine. Reaction R07396 or R12507. No gene is listed for this step.

[Methionine biosynthesis, aspartate => homoserine => methionine (module M00017, partly present)]
Step 1: L-Aspartate => 4-Phospho-L-aspartate. ATP + L-Aspartate <=> ADP + 4-Phospho-L-aspartate (R00480, EC 2.7.2.4). Catalysed by aspartate kinase: KKZ03_19780.
Step 2: 4-Phospho-L-aspartate => L-Aspartate 4-semialdehyde. L-Aspartate 4-semialdehyde + Orthophosphate + NADP+ <=> 4-Phospho-L-aspartate + NADPH + H+ (R02291, EC 1.2.1.11). Catalysed by aspartate-semialdehyde dehydrogenase: KKZ03_14790.
Step 3: L-Aspartate 4-semialdehyde <=> L-Homoserine. L-Homoserine + NAD+ <=> L-Aspartate 4-semialdehyde + NADH + H+ (R01773, EC 1.1.1.3). Catalysed by homoserine dehydrogenase: KKZ03_17345. Alternatively: L-Homoserine + NADP+ <=> L-Aspartate 4-semialdehyde + NADPH + H+ (R01775, EC 1.1.1.3). Catalysed by homoserine dehydrogenase: KKZ03_17345.
Step 4: L-Homoserine <=> O-Succinyl-L-homoserine. Succinyl-CoA + L-Homoserine <=> CoA + O-Succinyl-L-homoserine (R01777, EC 2.3.1.46). Catalysed by homoserine O-succinyltransferase/O-acetyltransferase: KKZ03_04425.
Step 5: O-Succinyl-L-homoserine => L-Cystathionine. Reaction R03260. No gene is listed for this step.
Step 6: From the product of step 3: L-Homoserine => O-Phospho-L-homoserine. Reaction R01771. No gene is listed for this step.
Step 7: O-Phospho-L-homoserine => L-Cystathionine. Reaction R13363. No gene is listed for this step.
Step 8: L-Cystathionine => L-Homocysteine. Reaction R01286. No gene is listed for this step.
Step 9: L-Homocysteine => L-Methionine. 5-Methyltetrahydrofolate + L-Homocysteine <=> Tetrahydrofolate + L-Methionine (R00946, EC 2.1.1.13). Catalysed by 5-methyltetrahydrofolate--homocysteine methyltransferase: metH (KKZ03_18050).

[Further reactions]
- S-Adenosyl-L-homocysteine => S-Ribosyl-L-homocysteine. S-Adenosyl-L-homocysteine + H2O <=> S-Ribosyl-L-homocysteine + Adenine (R00194, EC 3.2.2.9). Catalysed by adenosylhomocysteine nucleosidase: KKZ03_12965.
- S-Adenosyl-L-homocysteine => L-Homocysteine. S-Adenosyl-L-homocysteine + H2O <=> Adenosine + L-Homocysteine (R00192, EC 3.13.2.1). Catalysed by adenosylhomocysteinase: ahcY (KKZ03_01795).
- Methanethiol => L-Methionine. O-Acetyl-L-homoserine + Methanethiol <=> L-Methionine + Acetate (R00651, EC 2.5.1.49). Catalysed by O-acetylhomoserine (thiol)-lyase: KKZ03_05210.
- 5'-Methylthioadenosine => 5'-S-Methyl-5'-thioinosine. 5'-Methylthioadenosine + H2O <=> 5'-S-Methyl-5'-thioinosine + Ammonia (R09660, EC 3.5.4.31). Catalysed by 5-methylthioadenosine/S-adenosylhomocysteine deaminase: KKZ03_02800.
- 5'-S-Methyl-5'-thioinosine => S-Methyl-5-thio-D-ribose 1-phosphate. 5'-S-Methyl-5'-thioinosine + Orthophosphate <=> Hypoxanthine + S-Methyl-5-thio-D-ribose 1-phosphate (R09668, EC 2.4.2.44). Catalysed by 5'-methylthioinosine phosphorylase: KKZ03_18950.
- 1,2-Dihydroxy-5-(methylthio)pent-1-en-3-one => 3-(Methylthio)propanoate. 1,2-Dihydroxy-5-(methylthio)pent-1-en-3-one + Oxygen <=> 3-(Methylthio)propanoate + Formate + CO (R07363, EC 1.13.11.53). Catalysed by 1,2-dihydroxy-3-keto-5-methylthiopentene dioxygenase: KKZ03_04860.
- S-Inosyl-L-homocysteine => S-Adenosyl-L-homocysteine. S-Adenosyl-L-homocysteine + H2O <=> S-Inosyl-L-homocysteine + Ammonia (R00193, EC 3.5.4.28). Catalysed by 5-methylthioadenosine/S-adenosylhomocysteine deaminase: KKZ03_02800.
- L-Homoserine => O-Acetyl-L-homoserine. Acetyl-CoA + L-Homoserine <=> CoA + O-Acetyl-L-homoserine (R01776, EC 2.3.1.31). Catalysed by homoserine O-succinyltransferase/O-acetyltransferase: KKZ03_04425.
- O-Acetyl-L-homoserine => L-Homocysteine. O-Acetyl-L-homoserine + Hydrogen sulfide <=> L-Homocysteine + Acetate (R01287, EC 2.5.1.49). Catalysed by O-acetylhomoserine (thiol)-lyase: KKZ03_05210.
- O-Acetyl-L-homoserine => L-Homocysteine. O-Acetyl-L-homoserine + Thiosulfate + Thioredoxin + H+ <=> L-Homocysteine + Sulfite + Thioredoxin disulfide + Acetate (R02026). Catalysed by O-acetylhomoserine (thiol)-lyase: KKZ03_05210.
- 2-Oxobutanoate <=> (S)-2-Aminobutanoate. (S)-2-Aminobutanoate + 2-Oxoglutarate <=> 2-Oxobutanoate + L-Glutamate (R10991, EC 2.6.1.42). Catalysed by branched-chain amino acid aminotransferase: KKZ03_03675.
- (S)-2-Aminobutanoate => gamma-L-Glutamyl-L-2-aminobutyrate. ATP + L-Glutamate + (S)-2-Aminobutanoate <=> ADP + Orthophosphate + gamma-L-Glutamyl-L-2-aminobutyrate (R10993, EC 6.3.2.2). Catalysed by glutamate---cysteine ligase: gshA (KKZ03_21515).
- gamma-L-Glutamyl-L-2-aminobutyrate => Ophthalmate. ATP + gamma-L-Glutamyl-L-2-aminobutyrate + Glycine <=> ADP + Orthophosphate + Ophthalmate (R10994, EC 6.3.2.3). Catalysed by glutathione synthase: gshB (KKZ03_03890).
- O-Succinyl-L-homoserine => L-Homocysteine. O-Succinyl-L-homoserine + Hydrogen sulfide <=> L-Homocysteine + Succinate (R01288, EC 2.5.1.-). Catalysed by O-succinylhomoserine sulfhydrylase: KKZ03_00355.
- 3-Sulfino-L-alanine => 3-Sulfinylpyruvate. 3-Sulfino-L-alanine + 2-Oxoglutarate <=> 3-Sulfinylpyruvate + L-Glutamate (R02619, EC 2.6.1.1). Catalysed by aspartate aminotransferase: KKZ03_16805.
- Mercaptopyruvate => Pyruvate. Mercaptopyruvate + Thioredoxin <=> Hydrogen sulfide + Pyruvate + Thioredoxin disulfide (R03105, EC 2.8.1.2). Catalysed by thiosulfate/3-mercaptopyruvate sulfurtransferase: KKZ03_10815.
- L-Cysteine <=> Mercaptopyruvate. L-Cysteine + 2-Oxoglutarate <=> Mercaptopyruvate + Glutamate (R00896, EC 2.6.1.1). Catalysed by aspartate aminotransferase: KKZ03_16805.
- L-Cysteate <=> 3-Sulfopyruvate. L-Cysteate + 2-Oxoglutarate <=> 3-Sulfopyruvate + L-Glutamate (R02433, EC 2.6.1.1). Catalysed by aspartate aminotransferase: KKZ03_16805.
- O-Phospho-L-serine <=> 3-Phosphonooxypyruvate. O-Phospho-L-serine + 2-Oxoglutarate <=> 3-Phosphonooxypyruvate + L-Glutamate (R04173, EC 2.6.1.52). Catalysed by phosphoserine aminotransferase: serC (KKZ03_11155).
- 3-Phosphonooxypyruvate <=> 3-Phospho-D-glycerate. 3-Phospho-D-glycerate + NAD+ <=> 3-Phosphonooxypyruvate + NADH + H+ (R01513, EC 1.1.1.95). Catalysed by D-3-phosphoglycerate dehydrogenase / 2-oxoglutarate reductase: serA (KKZ03_08685).
- O-Phospho-L-serine => L-Cysteine. O-Phospho-L-serine + Hydrogen sulfide <=> L-Cysteine + Orthophosphate (R07274, EC 2.5.1.47). Catalysed by cysteine synthase: cysK.
- O-Acetyl-L-serine => S-Sulfo-L-cysteine. O-Acetyl-L-serine + Thiosulfate <=> S-Sulfo-L-cysteine + Acetate (R03132, EC 2.5.1.144). Catalysed by S-sulfo-L-cysteine synthase (O-acetyl-L-serine-dependent): cysM (KKZ03_10510).
- (2R)-3-Sulfolactate <=> 3-Sulfopyruvate. (2R)-3-Sulfolactate + NAD+ <=> 3-Sulfopyruvate + NADH + H+ (R07136, EC 1.1.1.37). Catalysed by malate dehydrogenase: KKZ03_00275.

[Compounds on the reference map, across all species]
S-Adenosyl-L-methionine; S-Adenosyl-L-homocysteine; Pyruvate; L-Alanine; L-Aspartate; Glutathione; Sulfate; L-Serine; L-Methionine; Sulfite; L-Cysteine; 2-Oxobutanoate; L-Homocysteine; 5'-Methylthioadenosine; 3-Phospho-D-glycerate; L-Homoserine; Hydrogen sulfide; Methanethiol; L-Aspartate 4-semialdehyde; L-Cystine; L-Cysteate; 3-Sulfino-L-alanine; D-Cysteine; Mercaptopyruvate; O-Acetyl-L-serine; O-Phospho-L-serine; O-Acetyl-L-homoserine; O-Phospho-L-homoserine; O-Succinyl-L-homoserine; S-Adenosylmethioninamine; 4-Methylthio-2-oxobutanoic acid; 1-Aminocyclopropane-1-carboxylate; L-Homocystine; Thiocysteine; Dehydroalanine; L-Cystathionine; (S)-2-Aminobutanoate; L-Methionine S-oxide; 4-Phospho-L-aspartate; 5-Methylthio-D-ribose; N-Formylmethionine; 3-Phosphonooxypyruvate; S-Inosyl-L-homocysteine; S-Ribosyl-L-homocysteine; S-Methyl-5-thio-D-ribose 1-phosphate; S-Methyl-5-thio-D-ribulose 1-phosphate; Nicotianamine; Aminoacyl-L-methionine; S-Glutathionyl-L-cysteine; 3-Sulfinylpyruvate; 3-Sulfopyruvate; 3-Mercaptolactate; S-Sulfo-L-cysteine; Ethylene; 3-(Methylthio)propanoate; Sulfur dioxide; 1-Deoxy-D-xylulose 5-phosphate; HSO3-; (S)-3-Sulfolactate; (2R)-3-Sulfolactate; 1,2-Dihydroxy-5-(methylthio)pent-1-en-3-one; 2,3-Diketo-5-methylthiopentyl-1-phosphate; 2-Hydroxy-3-keto-5-methylthiopentenyl-1-phosphate; N-Acyl-L-homoserine lactone; 5'-S-Methyl-5'-thioinosine; gamma-L-Glutamyl-L-2-aminobutyrate; Ophthalmate; S-Methyl-1-thio-D-xylulose 5-phosphate

[Modules complete in this genome]
- Cysteine biosynthesis, serine => cysteine (M00021)

[Related pathways]
- Glycolysis / Gluconeogenesis; Alanine, aspartate and glutamate metabolism; Glycine, serine and threonine metabolism; Valine, leucine and isoleucine biosynthesis; Taurine and hypotaurine metabolism; Glutathione metabolism; Pyruvate metabolism; Propanoate metabolism; Pantothenate and CoA biosynthesis; Terpenoid backbone biosynthesis; Sulfur metabolism
